# DNA damage response > homologous recombination repair (HR) > ssDNA endonuclease (COM1/SAE2)

Organism: Lotus japonicus
Source: MapMan bin assignment (MapMan store resource 543)

Genes assigned to this bin (1):
- lotjagi3g1v0059500

Identifier: 14.3.5
Parent bin: DNA damage response > homologous recombination repair (HR)
